Organism: Pollutimonas bauzanensis. Proteins placed by automatic annotation (unreviewed entries).

Sub-pathway: (S)-tetrahydrodipicolinate from L-aspartate
Step 1 of 4: aspartate kinase (EC 2.7.2.4). Genes: SAMN04488135_11469 (A0A1M5ZEV7)
  L-aspartate + ATP = 4-phospho-L-aspartate + ADP [RHEA:23776]
Step 2 of 4: aspartate-semialdehyde dehydrogenase (EC 1.2.1.11). Genes: asd (SAMN04488135_101117, A0A1M5M477)
  L-aspartate 4-semialdehyde + phosphate + NADP(+) = 4-phospho-L-aspartate + NADPH + H(+) [RHEA:24284]
Step 3 of 4: 4-hydroxy-tetrahydrodipicolinate synthase (EC 4.3.3.7). Genes: dapA (SAMN04488135_11410, A0A1M5ZDT2)
  L-aspartate 4-semialdehyde + pyruvate = (2S,4S)-4-hydroxy-2,3,4,5-tetrahydrodipicolinate + H2O + H(+) [RHEA:34171]
Step 4 of 4: 4-hydroxy-tetrahydrodipicolinate reductase (EC 1.17.1.8). Genes: dapB (SAMN04488135_1114, A0A1M5YXL6)
  (S)-2,3,4,5-tetrahydrodipicolinate + NAD(+) + H2O = (2S,4S)-4-hydroxy-2,3,4,5-tetrahydrodipicolinate + NADH + H(+) [RHEA:35323]
  (S)-2,3,4,5-tetrahydrodipicolinate + NADP(+) + H2O = (2S,4S)-4-hydroxy-2,3,4,5-tetrahydrodipicolinate + NADPH + H(+) [RHEA:35331]

Sub-pathway: DL-2,6-diaminopimelate from (S)-tetrahydrodipicolinate
Step 1 of 1: diaminopimelate dehydrogenase (EC 1.4.1.16). Genes: SAMN04488135_11535 (A0A1M5ZIH2)
  meso-2,6-diaminopimelate + NADP(+) + H2O = (S)-2-amino-6-oxoheptanedioate + NH4(+) + NADPH + H(+) [RHEA:13561]

Sub-pathway: LL-2,6-diaminopimelate from (S)-tetrahydrodipicolinate (succinylase route)
Step 1 of 3: 2,3,4,5-tetrahydropyridine-2,6-dicarboxylate N-succinyltransferase (EC 2.3.1.117). Genes: dapD (SAMN04488135_107195, A0A1M5XXA4)
  (S)-2,3,4,5-tetrahydrodipicolinate + succinyl-CoA + H2O = (S)-2-succinylamino-6-oxoheptanedioate + CoA [RHEA:17325]
Step 3 of 3: succinyl-diaminopimelate desuccinylase (EC 3.5.1.18). Genes: dapE (SAMN04488135_107194, A0A1M5XWU1)
  N-succinyl-(2S,6S)-2,6-diaminopimelate + H2O = (2S,6S)-2,6-diaminopimelate + succinate [RHEA:22608]

Sub-pathway: DL-2,6-diaminopimelate from LL-2,6-diaminopimelate
Step 1 of 1: diaminopimelate epimerase (EC 5.1.1.7). Genes: dapF (SAMN04488135_103267, A0A1M5T4B7)
  (2S,6S)-2,6-diaminopimelate = meso-2,6-diaminopimelate [RHEA:15393]

Sub-pathway: L-lysine from DL-2,6-diaminopimelate
Step 1 of 1: diaminopimelate decarboxylase (EC 4.1.1.20). Genes: lysA (SAMN04488135_108169, A0A1M5Y9X2)
  meso-2,6-diaminopimelate + H(+) = L-lysine + CO2 [RHEA:15101]

Pathway: L-lysine biosynthesis via DAP pathway (amino-acid biosynthesis) in Pollutimonas bauzanensis.
